Organism: Zostera marina
Source: MapMan bin assignment (PLAZA 5.0)

Genes assigned to this bin (3):
- Zosma04g26440
- Zosma04g08600
- Zosma01g03090

MapMan bin: Protein biosynthesis > ribosome biogenesis > large ribosomal subunit (LSU) > LSU proteome > component RPL37a
Identifier: 17.1.2.1.40
Parent bin: Protein biosynthesis > ribosome biogenesis > large ribosomal subunit (LSU) > LSU proteome
